Carbohydrate-active enzymes of one genome, by CAZy family (locus or protein name [GenBank protein]).
Glycoside Hydrolases (GH) in 3 proteins; GlycosylTransferases (GT) in 4 proteins; Carbohydrate-Binding Modules (CBM) in 7 proteins

GH23 (1): KD989_00210 [QUK68604.1]
GH23+CBM50+CBM50 (1): KD989_03120 [QUK68265.1]
GH63 (1): KD989_04635 [QUK68480.1]
GT26 (1): KD989_01405 [QUK68793.1]
GT28 (1): KD989_02605 (MurG) [QUK68961.1]
GT119 (2): KD989_02485 (RodA) [QUK68945.1]; KD989_01920 (FtsW) [QUK68868.1]
CBM50 (4): KD989_01310 [QUK68781.1]; KD989_00795 [QUK68700.1]; KD989_03550 [QUK69009.1]; KD989_00205 [QUK68603.1]
CBM50+CBM50 (2): KD989_02195 [QUK68909.1]; KD989_04310 [QUK68435.1]

This is Treponema pallidum UAB178ei.